Organism: Escherichia coli
Category: Metabolic

Summary:
The degradation of pyrimidine ribonucleosides starts with either cytidine or uridine being transported into the cytosol. Cytidine is transported into the cytosol through an nupG transporter. Once inside the cytosol, it can be degraded into uridine by reacting with water and ahydrogen ion through a cytidine deaminase resulting in the release of ammonium and uridine. Uridine is transported into the cytosol through a nupG. Once in the cytosol , uridine can be degrade by reacting with phosphate through a uridine phosphorylase resulting in the release of an alpha-D-ribose-1-phosphate and a uracil. The alpha-D-ribose-1-phosphate reacts with an alpha-d-ribose 1,5-phosphomutase resulting in the release of a D-ribose 5-phosphate which can be incorporated into the pentose phosphate pathway.

Reactions among these elements:
1. D-Ribose 5-phosphate => Ribose 1-phosphate; catalyst:  phosphopentomutase (deoB)
2. Cytidine + Hydrogen Ion + Water => Uridine + Ammonium; catalyst: cytidine deaminase (cdd)
3. Uridine + Phosphate => Uracil + Ribose 1-phosphate; catalyst: uridine phosphorylase (udp)

Proteins:
Cytidine deaminase (cdd, P0ABF6); Nucleoside permease nupG (nupG, P0AFF4); Phosphopentomutase (deoB, P0A6K6); uridine phosphorylase (udp, P12758)

Compounds and other labels in the diagram:
Ammonium; Cytidine; d-ribose-5-phosphate; D-Ribose 5-phosphate; Hydrogen Ion; Magnesium; Phosphate; phosphopentomutase; ribose-1-phosphate; Ribose 1-phosphate; Uracil; Uridine; Water

References:
PMID 16540542

Pathway: pyrimidine ribonucleosides degradation (PW002104)